Organism: Octadecabacter ascidiaceicola. Proteins placed by automatic annotation (unreviewed entries).

Sub-pathway: AMP from ADP
Step 1 of 1: adenylate kinase (EC 2.7.4.3). Genes: adk (OCA8868_02050, A0A238KAT0)
  AMP + ATP = 2 ADP [RHEA:12973]

Sub-pathway: AMP from adenine
Step 1 of 1: adenine phosphoribosyltransferase (EC 2.4.2.7). Genes: apt (OCA8868_01271, A0A238K2K0)
  AMP + diphosphate = 5-phospho-alpha-D-ribose 1-diphosphate + adenine [RHEA:16609]

Pathway: AMP biosynthesis via salvage pathway (purine metabolism) in Octadecabacter ascidiaceicola.
